One subsystem of EMBL GEMs Azospirillum halopraeferens DSM 3675, a genome-scale metabolic model of Azospirillum halopraeferens DSM 3675: 3 reactions and 3 genes.
The model file names no subsystems; reactions are grouped by the subsystem or pathway that their identifiers have in BiGG, VMH, KEGG or MetaCyc, so a group may be only a fragment of its pathway.

1. HSDx, EC 1.1.1.3
   L-Homoserine + NAD+ <=> L-Aspartate 4-semialdehyde + H+ + NADH  (cytosol)
   Genes: WP_029007979.1

2. L-allo-Threonine Aldolase, EC 4.1.2.5
   L-Allo-threonine => Acetaldehyde + Glycine  (cytosol)
   Genes: WP_029006710.1 or WP_035693191.1

3. Threonine aldolase, EC 4.1.2.5
   L-Threonine => Acetaldehyde + Glycine  (cytosol)
   Genes: WP_029006710.1 or WP_035693191.1

Subsystem: Glycine, serine, alanine, and threonine metabolism